A KEGG organism pathway
Organism: Bacteroides cellulosilyticus (Prokaryotes > Bacteria > Bacteroidota > Bacteroides)
Derived from the reference map by orthology, which does not show that the pathway is active here.

Reaction sequence 1
1. D-Ribulose 5-phosphate <=> D-Arabinose 5-phosphate. D-Arabinose 5-phosphate <=> D-Ribulose 5-phosphate (R01530, EC 5.3.1.13). Catalysed by arabinose-5-phosphate isomerase: kdsD (BcellWH2_02586).
2. D-Arabinose 5-phosphate => 3-Deoxy-D-manno-octulosonate 8-phosphate. 3-Deoxy-D-manno-octulosonate 8-phosphate + Orthophosphate <=> Phosphoenolpyruvate + D-Arabinose 5-phosphate + H2O (R03254, EC 2.5.1.55). Catalysed by 2-dehydro-3-deoxyphosphooctonate aldolase (KDO 8-P synthase): kdsA (BcellWH2_04289).
3. 3-Deoxy-D-manno-octulosonate 8-phosphate => 3-Deoxy-D-manno-octulosonate. 3-Deoxy-D-manno-octulosonate 8-phosphate + H2O <=> 3-Deoxy-D-manno-octulosonate + Orthophosphate (R03350, EC 3.1.3.45). Catalysed by 3-deoxy-D-manno-octulosonate 8-phosphate phosphatase (KDO 8-P phosphatase): kdsC (BcellWH2_01281).
4. 3-Deoxy-D-manno-octulosonate => CMP-3-deoxy-D-manno-octulosonate. CTP + 3-Deoxy-D-manno-octulosonate <=> Diphosphate + CMP-3-deoxy-D-manno-octulosonate (R03351, EC 2.7.7.38). Catalysed by 3-deoxy-manno-octulosonate cytidylyltransferase (CMP-KDO synthetase): kpsU (BcellWH2_00052).

Reaction sequence 2
1. D-Glucose 1-phosphate => dTDP-glucose. dTTP + D-Glucose 1-phosphate <=> Diphosphate + dTDP-glucose (R02328, EC 2.7.7.24). Catalysed by glucose-1-phosphate thymidylyltransferase: rmlA2 (BcellWH2_01451).
2. dTDP-glucose => dTDP-4-oxo-6-deoxy-D-glucose. dTDP-glucose <=> dTDP-4-oxo-6-deoxy-D-glucose + H2O (R06513, EC 4.2.1.46). Catalysed by dTDP-glucose 4,6-dehydratase: rffG (BcellWH2_01450).
3. dTDP-4-oxo-6-deoxy-D-glucose <=> dTDP-4-dehydro-beta-L-rhamnose (R06514, EC 5.1.3.13). Catalysed by dTDP-4-dehydrorhamnose 3,5-epimerase: rfbC_1 (BcellWH2_01427), rfbC_2 (BcellWH2_01776), rfbC_3 (BcellWH2_03960), rfbC_4 (BcellWH2_04973), rfbC_5 (BcellWH2_05427).
4. dTDP-4-dehydro-beta-L-rhamnose => dTDP-L-rhamnose. dTDP-L-rhamnose + NADP+ <=> dTDP-4-dehydro-beta-L-rhamnose + NADPH + H+ (R02777, EC 1.1.1.133). Catalysed by dTDP-4-dehydrorhamnose reductase: rmlD_1 (BcellWH2_00077), rmlD_2 (BcellWH2_01311).

Reaction sequence 3
1. UDP-N-acetyl-alpha-D-glucosamine => UDP-2-acetamido-2,6-dideoxy-beta-L-arabino-hexos-4-ulose. UDP-N-acetyl-alpha-D-glucosamine <=> UDP-2-acetamido-2,6-dideoxy-beta-L-arabino-hexos-4-ulose + H2O (R09697, EC 4.2.1.115). Catalysed by UDP-N-acetylglucosamine 4,6-dehydratase: capD (BcellWH2_04977).
2. UDP-2-acetamido-2,6-dideoxy-beta-L-arabino-hexos-4-ulose <=> UDP-2-acetamido-2,6-dideoxy-beta-L-lyxo-4-hexulose (R12553, EC 1.1.1.367). Catalysed by UDP-2-acetamido-2,6-beta-L-arabino-hexul-4-ose reductase: BcellWH2_04978.
3. UDP-2-acetamido-2,6-dideoxy-beta-L-lyxo-4-hexulose => UDP-2-acetamido-2,6-dideoxy-beta-L-talose. UDP-2-acetamido-2,6-dideoxy-beta-L-lyxo-4-hexulose + NADPH + H+ <=> UDP-2-acetamido-2,6-dideoxy-beta-L-talose + NADP+ (R12552, EC 1.1.1.367). Catalysed by UDP-2-acetamido-2,6-beta-L-arabino-hexul-4-ose reductase: BcellWH2_04978.
4. UDP-2-acetamido-2,6-dideoxy-beta-L-talose <=> UDP-N-acetyl-beta-L-fucosamine (R10676, EC 5.1.3.28). Catalysed by UDP-N-acetyl-L-fucosamine synthase: wbpI_2 (BcellWH2_04979).

Reaction sequence 4
1. UDP-N-acetyl-alpha-D-glucosamine => UDP-N-acetyl-2-amino-2-deoxy-D-glucuronate. UDP-N-acetyl-alpha-D-glucosamine + 2 NAD+ + H2O <=> UDP-N-acetyl-2-amino-2-deoxy-D-glucuronate + 2 NADH + 2 H+ (R00421, EC 1.1.1.136). Catalysed by UDP-N-acetyl-D-glucosamine/UDP-N-acetyl-D-galactosamine dehydrogenase: wbpA_1 (BcellWH2_00199), wbpA_2 (BcellWH2_00489), wbpA_4 (BcellWH2_00978).
2. UDP-N-acetyl-2-amino-2-deoxy-D-glucuronate <=> UDP-N-acetyl-D-galactosaminuronic acid (R08706, EC 5.1.3.45). Catalysed by UDP-N-acetylglucosamine/UDP-N-acetyl-alpha-D-glucosaminouronate 4-epimerase: BcellWH2_00200.
3. From the substrate of step 1: UDP-N-acetyl-alpha-D-glucosamine <=> UDP-N-acetyl-D-galactosamine (R00418, EC 5.1.3.7). Catalysed by UDP-N-acetylglucosamine/UDP-N-acetyl-alpha-D-glucosaminouronate 4-epimerase: BcellWH2_00200.
4. UDP-N-acetyl-D-galactosamine => UDP-N-acetyl-D-galactosaminuronic acid. UDP-N-acetyl-D-galactosamine + 2 NAD+ + H2O <=> UDP-N-acetyl-D-galactosaminuronic acid + 2 NADH + 2 H+ (R06894, EC 1.1.1.-). Catalysed by UDP-N-acetyl-D-glucosamine/UDP-N-acetyl-D-galactosamine dehydrogenase: wbpA_1, wbpA_2, wbpA_4.

Reaction sequence 5
1. D-Mannose 6-phosphate => 3-Deoxy-D-glycero-D-galacto-non-2-ulopyranosonate 9-phosphate. Phosphoenolpyruvate + D-Mannose 6-phosphate + H2O <=> 3-Deoxy-D-glycero-D-galacto-non-2-ulopyranosonate 9-phosphate + Orthophosphate (R11439, EC 2.5.1.132). Catalysed by 3-deoxy-D-glycero-D-galacto-nononate 9-phosphate synthase: neuB (BcellWH2_03092).
2. 3-Deoxy-D-glycero-D-galacto-non-2-ulopyranosonate 9-phosphate => 3-Deoxy-D-glycero-D-galacto-non-2-ulopyranosonate. 3-Deoxy-D-glycero-D-galacto-non-2-ulopyranosonate 9-phosphate + H2O <=> 3-Deoxy-D-glycero-D-galacto-non-2-ulopyranosonate + Orthophosphate (R11440, EC 3.1.3.103). Catalysed by 3-deoxy-D-glycero-D-galacto-nononate 9-phosphatase: BcellWH2_03094.
3. 3-Deoxy-D-glycero-D-galacto-non-2-ulopyranosonate => CMP-3-deoxy-D-glycero-D-galacto-non-2-ulopyranosonate. CTP + 3-Deoxy-D-glycero-D-galacto-non-2-ulopyranosonate <=> Diphosphate + CMP-3-deoxy-D-glycero-D-galacto-non-2-ulopyranosonate (R11441, EC 2.7.7.92). Catalysed by 3-deoxy-D-glycero-D-galacto-nononate cytidylyltransferase: BcellWH2_03091.

Reaction sequence 6
1. GDP-mannose => GDP-4-dehydro-6-deoxy-D-mannose. GDP-mannose <=> GDP-4-dehydro-6-deoxy-D-mannose + H2O (R00888, EC 4.2.1.47). Catalysed by GDPmannose 4,6-dehydratase: gmd_1 (BcellWH2_00675), gmd_2 (BcellWH2_00974).
2. GDP-4-dehydro-6-deoxy-D-mannose => GDP-L-fucose. GDP-L-fucose + NADP+ <=> GDP-4-dehydro-6-deoxy-D-mannose + NADPH + H+ (R05692, EC 1.1.1.271). Catalysed by GDP-L-fucose synthase: fcl (BcellWH2_00676).

Reaction sequence 7
1. UDP-N-acetyl-alpha-D-glucosamine <=> UDP-N-acetyl-D-mannosamine (R00420, EC 5.1.3.14). Catalysed by UDP-N-acetylglucosamine 2-epimerase (non-hydrolysing): wecB_1 (BcellWH2_00389), wbpI_1 (BcellWH2_00628), wecB_2 (BcellWH2_00699).
2. UDP-N-acetyl-D-mannosamine => UDP-N-acetyl-D-mannosaminouronate. UDP-N-acetyl-D-mannosamine + 2 NAD+ + H2O <=> UDP-N-acetyl-D-mannosaminouronate + 2 NADH + 2 H+ (R03317, EC 1.1.1.336). Catalysed by UDP-N-acetyl-D-mannosaminuronic acid dehydrogenase: wbpA_3 (BcellWH2_00700).

Further reactions
- UDP-glucose => UDP-glucuronate. UDP-glucose + H2O + 2 NAD+ <=> UDP-glucuronate + 2 NADH + 2 H+ (R00286, EC 1.1.1.22). Catalysed by UDPglucose 6-dehydrogenase: ugd (BcellWH2_04364), tuaD (BcellWH2_05426).
- D-Mannose 1-phosphate <=> GDP-mannose. GTP + D-Mannose 1-phosphate <=> Diphosphate + GDP-mannose (R00885, EC 2.7.7.13). Catalysed by mannose-1-phosphate guanylyltransferase: rfbM_1 (BcellWH2_00185), rfbM_2 (BcellWH2_03304).

Compounds on the reference map, across all species
UDP-glucose; UDP-N-acetyl-alpha-D-glucosamine; UDP-alpha-D-galactose; D-Fructose 6-phosphate; GDP-mannose; D-Glucose 1-phosphate; CMP-N-acetylneuraminate; UDP-glucuronate; UDP-N-acetyl-D-galactosamine; N-Acetylneuraminate; D-Mannose 6-phosphate; GDP-L-fucose; CDP-glucose; UDP-D-galacturonate; D-Mannose 1-phosphate; N-Acetyl-D-mannosamine; dTDP-4-dehydro-beta-L-rhamnose; dTDP-glucose; UDP-N-acetyl-D-mannosamine; CDP-4-dehydro-6-deoxy-D-glucose; GDP-4-dehydro-6-deoxy-D-mannose; CDP-abequose; UDP-L-iduronate; GDP-6-deoxy-D-talose; GDP-6-deoxy-D-mannose; dTDP-6-deoxy-beta-L-talose; dTDP-L-rhamnose; CDP-3,6-dideoxy-D-glucose; CDP-3,6-dideoxy-D-mannose; UDP-alpha-D-galactofuranose; dTDP-4-amino-4,6-dideoxy-D-glucose; CDP-4-dehydro-3,6-dideoxy-D-glucose; dTDP-4-amino-4,6-dideoxy-D-galactose; N-Acetyl-alpha-D-glucosamine 1-phosphate; UDP-N-acetyl-2-amino-2-deoxy-D-glucuronate; UDP-2-acetamido-4-dehydro-2,6-dideoxyglucose; UDP-2-acetamido-4-amino-2,4,6-trideoxy-alpha-D-glucose; dTDP-4-acetamido-4,6-dideoxy-D-glucose; UDP-N-acetyl-D-mannosaminouronate; dTDP-D-fucose; dTDP-4-oxo-6-deoxy-D-glucose; dTDP-3-oxo-6-deoxy-D-glucose; dTDP-3-amino-3,6-dideoxy-D-glucose; UDP-N-acetyl-D-galactosaminuronic acid; CDP-4-dehydro-3,6-dideoxy-D-glucose epimer; CDP-ascarylose; UDP-2,3-diacetamido-2,3-dideoxy-alpha-D-glucuronate; UDP-2,3-diacetamido-2,3-dideoxy-alpha-D-mannuronate; UDP-2-acetamido-2,6-dideoxy-beta-L-arabino-hexos-4-ulose; dTDP-3-amino-3,6-dideoxy-alpha-D-galactopyranose; dTDP-3-dehydro-6-deoxy-alpha-D-galactopyranose; UDP-4-amino-4,6-dideoxy-N-acetyl-beta-L-altrosamine; UDP-2,4-bis(acetamido)-2,4,6-trideoxy-beta-L-altropyranose; 2,4-Bis(acetamido)-2,4,6-trideoxy-beta-L-altropyranose; Pseudaminic acid; CMP-pseudaminic acid; dTDP-3-acetamido-3,6-dideoxy-alpha-D-galactopyranose; UDP-2-acetamido-3-amino-2,3-dideoxy-alpha-D-glucuronate; UDP-2-acetamido-2-deoxy-alpha-D-ribo-hex-3-uluronate; dTDP-4-acetamido-4,6-dideoxy-alpha-D-galactose; GDP-4-dehydro-3,6-dideoxy-alpha-D-mannose; GDP-beta-L-colitose; GDP-4-amino-4,6-dideoxy-alpha-D-mannose; GDP-4-acetamido-4,6-dideoxy-alpha-D-mannose; dTDP-alpha-D-fucofuranose; UDP-2-acetamido-2,6-dideoxy-beta-L-talose; UDP-2-acetamido-2,6-dideoxy-beta-L-lyxo-4-hexulose; UDP-N-acetyl-beta-L-fucosamine; UDP-2-acetamido-2-deoxy-alpha-D-galacturonamide; UDP-2,3-dideoxy-2-acetamido-3-acetamidino-alpha-D-mannuronic acid; UDP-2-acetamido-4-(D-alanylamino)-2,4,6-trideoxy-alpha-D-glucopyranose; UDP-2-acetamido-4-(D-alanylamino)-2,4,6-trideoxy-alpha-D-mannopyranose; 2-Acetamido-4-(D-alanylamino)-2,4,6-trideoxy-D-mannopyranose; 5-N-Acetyl-7-N-(D-alanyl)-legionaminic acid; CMP-5-N-acetyl-7-N-(D-alanyl)-legionaminic acid; UDP-2,4-diacetamido-2,4,6-trideoxy-beta-L-idose; UDP-2,4-diacetamido-2,4,6-trideoxy-beta-L-gulose; 2,4-Diacetamido-2,4,6-trideoxy-beta-L-gulose; 5,7-Diacetamido-3,5,7,9-tetradeoxy-L-glycero-D-galacto-non-2-ulosonic acid; CMP-5,7-diacetamido-3,5,7,9-tetradeoxy-L-glycero-D-galacto-non-2-ulosonic acid; dTDP-3-acetamido-3,6-dideoxy-alpha-D-glucose; UDP-2-acetamido-2,6-dideoxy-beta-L-mannose; UDP-2-acetamido-2,6-dideoxy-beta-L-glucose; UDP-2-acetamido-2,6-dideoxy-alpha-D-galactose; UDP-2-acetamido-2,6-dideoxy-alpha-D-glucose; UDP-2,6-dideoxy-2-acetamidino-beta-L-galactose; UDP-4-amino-4,6-dideoxy-N-acetyl-beta-L-idosamine; GDP-N-formyl-alpha-D-perosamine; UDP-2-acetamido-4-amino-2,4,6-trideoxy-D-galactose; UDP-2-acetamido-2-deoxy-L-altruronic acid

The pathway described above: O-Antigen nucleotide sugar biosynthesis - Bacteroides cellulosilyticus
KEGG pathway bcel00541
Class: Metabolism > Glycan biosynthesis and metabolism

The O-antigen is a repetitive glycan polymer with a repeat unit of two to six sugar residues, and comprises the outermost and immunogenic domain of the lipopolysaccharide (map00540). Most of the sugar residues are derived from nucleotide sugars and the genes for their biosynthesis seem to be well conserved among Gram-negative bacterial species. They include UDP-sugars synthesized from Glc-1P via UDP-Glc or from GlcNAc-1P via UDP-GlcNAc, GDP-sugars synthesized from Fru-6P via GDP-Man, and dTDP-sugars and CDP-sugars synthesized from Glc-1P via dTDP-Glc and CDP-Glc, respectively. CMP-sugars are also synthesized from UDP-GlcNAc. The O-antigen nucleotide sugar biosynthesis genes often form gene clusters with glycosyltransferase genes and other processing genes such as for translocation and polymerization.

Modules complete in this genome
- CMP-KDO biosynthesis, ribulose-5P => CMP-KDO (M00063)
- dTDP-L-Rha biosynthesis, Glc-1P => dTDP-L-Rha (M00793)
- UDP-L-FucNAc biosynthesis, UDP-GlcNAc => UDP-L-FucNAc (M00923)
- CMP-KDN biosynthesis, Man-6P => CMP-KDN (M00954)
- GDP-L-Fuc biosynthesis, GDP-Man => GDP-L-Fuc (M01016)
- UDP-GalNAcA biosynthesis, UDP-GlcNAc => UDP-GalNAcA (M01036)
- UDP-ManNAcA biosynthesis, UDP-GlcNAc => UDP-ManNAcA (M01014)

Related pathways
- Amino sugar and nucleotide sugar metabolism
